Exchange and demand reactions in unclassified Ruminococcaceae (metagenomic species pangenome msp_0393)
Subsystem of Gut microbiome atlas model msp_0393, a genome-scale metabolic model of unclassified Ruminococcaceae (metagenomic species pangenome msp_0393). It holds 144 reactions.

Boundary reactions, boundary, both ways: Cl-; Cu2+; Mg; Ca2+; H2O; H2; Fe2+; fe3; L-Alanine; L-Arginine; L-Asparagine; L-Aspartate; L-Cysteine; L-Glutamate; L-Glutamine; L-Histidine; L-Isoleucine; L-Leucine; L-Lysine; L-Methionine; L-Phenylalanine; L-Threonine; L-Tryptophan; L-Tyrosine; L-Valine; Glycine; L-Proline; Mn2+; Co2+; Folate; H+; Zn2+; L-Serine.

Boundary reactions, boundary, closed by default: Sulfate; Nitrite; O2; H2S; Amylotriose; BIOT; Cytidine; Cytosine; D-Alanine; Deoxyguanosine; Deoxyinosine; Deoxyuridine; D-Serine; GLUM; Glycerol; GSH; Guanine; Homocysteine; L-Inositol; Ornithine; PPi; XAN; 5'-Deoxyadenosine; BET; Calomide; Cbl; Citrate; Cys-Gly; Dulcose; Glycolaldehyde; Maltohexaose; Methanol; N-Acetyl-D-glucosamine; PM; Putrescine; Sorbitol; Spermidine; Taurine; Thiamin; TRHL; Oxidized glutathione; Adenine; Nicotinamide; D-Glutamate; N-Acetyl-D-mannosamine; Siroheme; Menaquinone 7; 2-Demethylmenaquinone 8; Menaquinone 8; Ubiquinone-8; ABEE; Neu5Ac; Nicotinamide ribonucleotide; 1,2-Diacyl-sn-glycerol dioctadecanoyl; D-Mannitol; L-Fucose; Arabinan; Amylose; Melitose; H2O2; NO; Sulfite.

Boundary reactions, boundary, leaves the system: NH3; Biomass; Butyrate; D-Lactate; Ethanol; Formate; L-Lactate; Propionate; CO2; Acetate; Succinate; (S,S)-2,3-Butanediol; BDOH; Acetaldehyde; Choline; Acetoacetate; Formaldehyde; Fumarate; indol; Isovaleric acid.

Boundary reactions, boundary, enters the system: Phosphate; D-Glucose; Adenosine; AMP; Deoxyadenosine; Deoxycytidine; D-Ribose; Heme; HYXN; Inosine; LACT; L-Arabinose; Maltose; Niacin; Pyridoxal; Riboflavin; Sucrose; Thymidine; Thyminose; Uracil; Uridine; D-Arabinose; Nitrate; PAN; D-Fructose; D-Mannose; beta D-Galactose; Starch; Melibiose.